toluene degradation to 2-hydroxypentadienoate (via 4-methylcatechol)

Organism: Rhodobacter sphaeroides 2.4.1
Source: GCF_000012905Cyc 28.1 (computationally predicted pathway/genome database)

Identifier: TOLUENE-DEG-3-OH-PWY
Synonyms: toluene degradation via 3-hydroxytoluene
Pathway class: Toluene Degradation
Part of: toluene degradation II (aerobic) (via 4-methylcatechol)
Linked pathways: (2Z)-2-hydroxypenta-2,4-dienoate -> 2-hydroxypenta-2,4-dienoate degradation
Evidence: computational

Reaction steps:
1. toluene + dioxygen + NADH + H+ => 4-methylphenol + H2O + NAD+ (EC 1.14.13.236; TOLUENE-4-MONOOXYGENASE-RXN)
   no enzyme is linked to this step in the database
2. H+ + 4-methylphenol + NADH + dioxygen => 4-methylcatechol + NAD+ + H2O (EC 1.14.13.236; M-CRESOL-METHYLCATECHOL-RXN)
   no enzyme is linked to this step in the database
3. 4-methylcatechol + dioxygen => (2Z,4E)-2-hydroxy-5-methyl-6-oxohexa-2,4-dienoate + H+ (EC 1.13.11.2; RXN-11219)
   enzyme: putative catechol 2,3-dioxygenase, encoded by RSP_3021
4. (2Z,4E)-2-hydroxy-5-methyl-6-oxohexa-2,4-dienoate + H2O => (2Z)-2-hydroxyhexa-2,5-dienoate + formate + H+ (EC 3.7.1.25; RXN-20763)
   no enzyme is linked to this step in the database
5. (2Z)-2-hydroxyhexa-2,5-dienoate + H2O => (S)-4-hydroxy-2-oxohexanoate (EC 4.2.1.80; RXN-20764)
   enzyme: 2-keto-4-pentenoate hydratase/2-oxohepta-3-ene-1 7-dioic acid hydratase, encoded by RSP_0173
6. (S)-4-hydroxy-2-oxohexanoate <=> pyruvate + 1-propanal (EC 4.1.3.43; RXN-12735)
   no enzyme is linked to this step in the database

Genes (2): RSP_3021, RSP_0173
